EMBL GEMs Selenomonas artemidis DSM 19719: Nucleotide Salvage Pathway
Organism: Selenomonas artemidis DSM 19719
78 reactions and 35 genes.
The model file names no subsystems; reactions are grouped by the subsystem or pathway that their identifiers have in BiGG, VMH, KEGG or MetaCyc, so a group may be only a fragment of its pathway.

1. Adenylate kinase (ADK1), EC 2.7.4.3
   AMP + ATP ⇌ 2 ADP  (cytosol)
   Genes: WP_009349635.1

2. Adentylate kinase (GTP) (ADK3), EC 2.7.4.4
   AMP + GTP ⇌ ADP + GDP  (cytosol)
   Genes: WP_009349635.1

3. Ap4A synthetase (AP4AS), EC 2.7.7
   2 ATP + H+ → P1,P4-Bis(5'-adenosyl) tetraphosphate + Diphosphate  (cytosol)
   Genes: WP_026761821.1

4. Ap4A hydrolase (AP4AH), EC 3.6.1.41
   P1,P4-Bis(5'-adenosyl) tetraphosphate + H2O → 2 ADP + 2 H+  (cytosol)
   Genes: WP_026761583.1

5. ATP amine hydrolysis (spontaneous) (ATPHs), EC 3.5.4.18
   ATP + H+ + H2O → ITP + Ammonium  (cytosol)
   Genes: none (spontaneous)

6. Adentylate kinase (ITP) (ADK4)
   AMP + ITP ⇌ ADP + IDP  (cytosol)
   Genes: WP_009349635.1

7. Nucleoside-triphosphatase (ITP) (NTP10), EC 3.6.1.5
   H2O + ITP → H+ + IDP + Phosphate  (cytosol)
   Genes: WP_009350006.1

8. Nucleoside triphosphate pyrophosphorylase (itp) (NTPP9), EC 3.6.1.8
   H2O + ITP → H+ + IMP + Diphosphate  (cytosol)
   Genes: WP_026761502.1 or WP_026761929.1

9. Cytosine deaminase (CSND), EC 3.5.4.1
   Cytosine + H+ + H2O → Ammonium + Uracil  (cytosol)
   Genes: WP_009348901.1

10. Deoxyuridine phosphorylase (DURIPP), EC 2.4.2.4
   Deoxyuridine + Phosphate ⇌ 2-Deoxy-D-ribose 1-phosphate + Uracil  (cytosol)
   Genes: WP_026762507.1

11. Purine-nucleoside phosphorylase (Deoxyadenosine) (PUNP2), EC 2.4.2.1
   Deoxyadenosine + Phosphate ⇌ 2-Deoxy-D-ribose 1-phosphate + Adenine  (cytosol)
   Genes: WP_026761598.1

12. Purine-nucleoside phosphorylase (Deoxyguanosine) (PUNP4), EC 2.4.2.4
   Deoxyguanosine + Phosphate ⇌ 2-Deoxy-D-ribose 1-phosphate + Guanine  (cytosol)
   Genes: WP_026761598.1

13. Purine-nucleoside phosphorylase (Deoxyinosine) (PUNP6), EC 2.4.2.4
   Deoxyinosine + Phosphate ⇌ 2-Deoxy-D-ribose 1-phosphate + Hypoxanthine  (cytosol)
   Genes: WP_026761598.1

14. Thymidine phosphorylase (TMDPP), EC 2.4.2.4
   Phosphate + Thymidine ⇌ 2-Deoxy-D-ribose 1-phosphate + Thymine  (cytosol)
   Genes: WP_026762507.1

15. Hypoxanthine phosphoribosyltransferase (Hypoxanthine) (HXPRT), EC 2.4.2.8
   Hypoxanthine + 5-Phospho-alpha-D-ribose 1-diphosphate → IMP + Diphosphate  (cytosol)
   Genes: WP_009438108.1

16. Purine-nucleoside phosphorylase (Inosine) (PUNP5), EC 2.4.2.15
   Inosine + Phosphate ⇌ Hypoxanthine + Alpha-D-Ribose 1-phosphate  (cytosol)
   Genes: WP_026761598.1

17. Purine-nucleoside phosphorylase (Adenosine) (PUNP1), EC 2.4.2.1
   Adenosine + Phosphate ⇌ Adenine + Alpha-D-Ribose 1-phosphate  (cytosol)
   Genes: WP_026761598.1

18. Adenine phosphoribosyltransferase (ADPT), EC 2.4.2.8
   Adenine + 5-Phospho-alpha-D-ribose 1-diphosphate → AMP + Diphosphate  (cytosol)
   Genes: WP_026762252.1

19. Purine-nucleoside phosphorylase (Guanosine) (PUNP3), EC 2.4.2.15
   Guanosine + Phosphate ⇌ Guanine + Alpha-D-Ribose 1-phosphate  (cytosol)
   Genes: WP_026761598.1

20. Guanine phosphoribosyltransferase (GUAPRT), EC 2.4.2.8
   Guanine + 5-Phospho-alpha-D-ribose 1-diphosphate → GMP + Diphosphate  (cytosol)
   Genes: WP_009438108.1 or WP_026762252.1

21. Guanylate kinase (GMP:ATP) (GK1), EC 2.7.4.8
   ATP + GMP ⇌ ADP + GDP  (cytosol)
   Genes: WP_009349649.1

22. Purine-nucleoside phosphorylase (Xanthosine) (PUNP7), EC 2.4.2.1
   Phosphate + Xanthosine ⇌ Alpha-D-Ribose 1-phosphate + Xanthine  (cytosol)
   Genes: WP_026761598.1

23. Pyrimidine-nucleoside phosphorylase (uracil) (PYNP2r), EC 2.4.2.3
   Phosphate + Uridine ⇌ Alpha-D-Ribose 1-phosphate + Uracil  (cytosol)
   Genes: WP_026762507.1

24. Uracil phosphoribosyltransferase (UPPRT), EC 2.4.2.9
   5-Phospho-alpha-D-ribose 1-diphosphate + Uracil → Diphosphate + UMP  (cytosol)
   Genes: WP_009350528.1 or WP_009350540.1

25. UMP kinase (UMPK), EC 2.7.4.4
   ATP + UMP ⇌ ADP + UDP  (cytosol)
   Genes: WP_009657951.1 or WP_026761772.1

26. Cytidylate kinase (CMP) (CYTK1), EC 2.7.4.25
   ATP + CMP ⇌ ADP + CDP  (cytosol)
   Genes: WP_026761772.1

27. Nucleoside-diphosphate kinase (ATP:CDP) (NDPK3), EC 2.7.4.6
   ATP + CDP ⇌ ADP + CTP  (cytosol)
   Genes: WP_026761738.1

28. Nucleoside-triphosphatase (CTP) (NTP5), EC 3.6.1.5
   CTP + H2O → CDP + H+ + Phosphate  (cytosol)
   Genes: WP_009350006.1

29. Ribonucleoside-diphosphate reductase (CDP) (RNDR3), EC 1.17.4.1
   CDP + Reduced thioredoxin → DCDP + H2O + Oxidized thioredoxin  (cytosol)
   Genes: WP_009349002.1 or WP_026761614.1

30. Cytidylate kinase (dCMP) (CYTK2), EC 2.7.4.25
   ATP + DCMP ⇌ ADP + DCDP  (cytosol)
   Genes: WP_026761772.1

31. Nucleoside-diphosphate kinase (ATP:dCDP) (NDPK7), EC 2.7.4.6
   ATP + DCDP ⇌ ADP + DCTP  (cytosol)
   Genes: WP_026761738.1

32. Nucleoside triphosphate pyrophosphorylase (dctp) (NTPP3), EC 3.6.1.65
   DCTP + H2O → DCMP + H+ + Diphosphate  (cytosol)
   Genes: WP_026761502.1 or WP_026761881.1

33. 5'-nucleotidase (dCMP) (NTD3), EC 3.1.3.89
   DCMP + H2O → Deoxycytidine + Phosphate  (cytosol)

34. Deoxycytidine deaminase (DCYTD), EC 3.5.4.5
   Deoxycytidine + H+ + H2O → Deoxyuridine + Ammonium  (cytosol)
   Genes: WP_071604417.1

35. Nucleoside triphosphate pyrophosphorylase (ctp) (NTPP4), EC 3.6.1.8
   CTP + H2O → CMP + H+ + Diphosphate  (cytosol)
   Genes: WP_026761502.1 or WP_026761881.1

36. Ribonucleoside triphosphate reductase  CTP (RNTR3), EC 1.17.4.2
   CTP + Reduced thioredoxin → DCTP + H2O + Oxidized thioredoxin  (cytosol)
   Genes: WP_026761614.1 or WP_026762355.1

37. Diguanylate cyclase (DGUNC)
   2 GTP → 2 Diphosphate + Cyclic diguanosine monophosphate  (cytosol)
   Genes: WP_009350832.1 or WP_026761779.1 or WP_026762129.1 or WP_026762336.1 or WP_026762387.1

38. GTP amine hydrolysis (spontaneous) (GTPHs)
   GTP + H+ + H2O → Ammonium + XTP  (cytosol)
   Genes: none (spontaneous)

39. Nucleoside triphosphate pyrophosphorylase (xtp) (NTPP11), EC 3.6.1.66
   H2O + XTP → H+ + Diphosphate + Xanthosine 5'-phosphate  (cytosol)
   Genes: WP_026761929.1

40. Linear diguanylate phosphodiesterase (LDGUNPD)
   H2O + 5-Phosphoguanylyl(3->5)guanosine → 2 GMP + H+  (cytosol)

41. Nucleoside-diphosphate kinase (ATP:GDP) (NDPK1), EC 2.7.4.6
   ATP + GDP ⇌ ADP + GTP  (cytosol)
   Genes: WP_026761738.1

42. Nucleoside-diphosphate kinase (ATP:UDP) (NDPK2), EC 2.7.4.6
   ATP + UDP ⇌ ADP + UTP  (cytosol)
   Genes: WP_026761738.1

43. Nucleoside triphosphate pyrophosphorylase (utp) (NTPP8), EC 3.6.1.8
   H2O + UTP → H+ + Diphosphate + UMP  (cytosol)
   Genes: WP_026761502.1

44. Ribonucleoside triphosphate reductase  UTP (RNTR4), EC 1.17.4.2
   Reduced thioredoxin + UTP → DUTP + H2O + Oxidized thioredoxin  (cytosol)
   Genes: WP_026761614.1 or WP_026762355.1

45. DUTP diphosphatase (DUTPDP), EC 3.6.1.23
   DUTP + H2O → DUMP + H+ + Diphosphate  (cytosol)
   Genes: WP_026761952.1

46. Thymidylate synthase (TMDS), EC 2.1.1.45
   DUMP + 5,10-Methylenetetrahydrofolate → 7,8-Dihydrofolate + DTMP  (cytosol)
   Genes: WP_009658275.1

47. DTMP kinase (DTMPK), EC 2.7.4.9
   ATP + DTMP ⇌ ADP + DTDP  (cytosol)
   Genes: WP_026761537.1

48. Nucleoside-diphosphate kinase (ATP:dTDP) (NDPK4), EC 2.7.4.6
   ATP + DTDP ⇌ ADP + DTTP  (cytosol)
   Genes: WP_026761738.1

49. Nucleoside triphosphate pyrophosphorylase (dttp) (NTPP7), EC 3.6.1.19
   DTTP + H2O → DTMP + H+ + Diphosphate  (cytosol)
   Genes: WP_026761502.1

50. Uridylate kinase (dUMP) (URIDK2r), EC 2.7.4.9
   ATP + DUMP ⇌ ADP + DUDP  (cytosol)
   Genes: WP_009657951.1 or WP_026761772.1

51. Nucleoside-diphosphate kinase (ATP:dUDP) (NDPK6), EC 2.7.4.6
   ATP + DUDP ⇌ ADP + DUTP  (cytosol)
   Genes: WP_026761738.1

52. Nicotinate-nucleotide adenylyltransferase (NNATr), EC 2.7.7.18
   ATP + H+ + Nicotinate D-ribonucleotide ⇌ Deamino-NAD+ + Diphosphate  (cytosol)
   Genes: WP_026762345.1

53. 5'-nucleotidase (CMP) (NTD4), EC 3.1.3.91
   CMP + H2O → Cytidine + Phosphate  (cytosol)
   Genes: WP_037349488.1

54. Cytidine deaminase (CYTD), EC 3.5.4.5
   Cytidine + H+ + H2O → Ammonium + Uridine  (cytosol)
   Genes: WP_071604417.1

55. Uridine kinase  ATPUridine (URIK1), EC 2.7.1.48
   ATP + Uridine → ADP + H+ + UMP  (cytosol)
   Genes: WP_026761800.1

56. Uridine kinase (GTP:Uridine) (URIK2), EC 2.7.1.48
   GTP + Uridine → GDP + H+ + UMP  (cytosol)
   Genes: WP_026761800.1

57. Cytidine kinase (GTP) (CYTDK2), EC 2.7.1.48
   Cytidine + GTP → CMP + GDP + H+  (cytosol)
   Genes: WP_026761800.1

58. 5'-nucleotidase (AMP) (NTD7), EC 3.1.3.5
   AMP + H2O → Adenosine + Phosphate  (cytosol)
   Genes: WP_037349488.1

59. Adenosine kinase (ADNK1), EC 2.7.1.74
   Adenosine + ATP → ADP + AMP + H+  (cytosol)
   Genes: WP_009349635.1

60. Nucleoside-triphosphatase (GTP) (NTP3), EC 3.6.5.6
   GTP + H2O → GDP + H+ + Phosphate  (cytosol)
   Genes: WP_009350006.1

61. Nucleoside triphosphate pyrophosphorylase (gtp) (NTPP2), EC 3.6.1.8
   GTP + H2O → GMP + H+ + Diphosphate  (cytosol)
   Genes: WP_026761502.1

62. Nucleoside triphosphate pyrophosphorylase (atp) (NTPP6), EC 3.6.1.8
   ATP + H2O → AMP + H+ + Diphosphate  (cytosol)
   Genes: WP_026761502.1

63. Ribonucleoside-diphosphate reductase (ADP) (RNDR1), EC 1.17.4.1
   ADP + Reduced thioredoxin → DADP + H2O + Oxidized thioredoxin  (cytosol)
   Genes: WP_009349002.1 or WP_026761614.1

64. Deoxyadenylate kinase (DADK), EC 2.7.4.3
   ATP + DAMP ⇌ ADP + DADP  (cytosol)
   Genes: WP_009349635.1 or WP_026761740.1

65. Nucleoside-diphosphate kinase (ATP:dADP) (NDPK8), EC 2.7.4.6
   ATP + DADP ⇌ ADP + DATP  (cytosol)
   Genes: WP_026761738.1

66. DATP amine hydrolysis (spontaneous) (DATPHs)
   DATP + H+ + H2O → DITP + Ammonium  (cytosol)
   Genes: none (spontaneous)

67. Nucleoside triphosphate pyrophosphorylase (ditp) (NTPP10), EC 3.6.1.66
   DITP + H2O → DIMP + H+ + Diphosphate  (cytosol)
   Genes: WP_026761502.1 or WP_026761929.1

68. 5'-nucleotidase (dIMP) (NTD12)
   DIMP + H2O → Deoxyinosine + Phosphate  (cytosol)

69. Nucleoside triphosphate pyrophosphorylase (datp) (NTPP5), EC 3.6.1.19
   DATP + H2O → DAMP + H+ + Diphosphate  (cytosol)
   Genes: WP_026761502.1

70. Ribonucleoside-diphosphate reductase (GDP) (RNDR2), EC 1.17.4.1
   GDP + Reduced thioredoxin → DGDP + H2O + Oxidized thioredoxin  (cytosol)
   Genes: WP_009349002.1 or WP_026761614.1

71. Deoxyguanylate kinase (dGMP:ATP) (DGK1), EC 2.7.4.8
   ATP + DGMP ⇌ ADP + DGDP  (cytosol)
   Genes: WP_009349649.1

72. Nucleoside-diphosphate kinase (ATP:dGDP) (NDPK5), EC 2.7.4.6
   ATP + DGDP ⇌ ADP + DGTP  (cytosol)
   Genes: WP_026761738.1

73. Nucleoside triphosphate pyrophosphorylase (dgtp) (NTPP1), EC 3.6.1.19
   DGTP + H2O → DGMP + H+ + Diphosphate  (cytosol)
   Genes: WP_026761502.1

74. Nucleoside triphosphate tripolyhydrolase (NTPTP1), EC 3.1.5.1
   DGTP + H2O → Deoxyguanosine + Inorganic triphosphate  (cytosol)
   Genes: WP_009350653.1

75. Ribonucleoside-diphosphate reductase (UDP) (RNDR4), EC 1.17.4.1
   Reduced thioredoxin + UDP → DUDP + H2O + Oxidized thioredoxin  (cytosol)
   Genes: WP_009349002.1 or WP_026761614.1

76. Ribonucleoside-diphosphate reductase (UDP) (glutaredoxin) (RNDR4b)
   Glutaredoxin (reduced) + UDP → DUDP + Glutaredoxin (oxidized) + H2O  (cytosol)

77. Ribonucleoside triphosphate reductase  ATP (RNTR1), EC 1.17.4.2
   ATP + Reduced thioredoxin → DATP + H2O + Oxidized thioredoxin  (cytosol)
   Genes: WP_026761614.1 or WP_026762355.1

78. Ribonucleoside triphosphate reductase  GTP (RNTR2), EC 1.17.4.2
   GTP + Reduced thioredoxin → DGTP + H2O + Oxidized thioredoxin  (cytosol)
   Genes: WP_026761614.1 or WP_026762355.1